A KEGG organism pathway
Organism: Christiangramia forsetii (Prokaryotes > Bacteria > Bacteroidota > Christiangramia)
Genes are placed on KEGG's reference pathway by orthology. The organism may not use every step.

Reaction sequence 1:
Step 1: alpha-D-Glucose => alpha-D-Glucose 6-phosphate. Polyphosphate + alpha-D-Glucose <=> Polyphosphate + alpha-D-Glucose 6-phosphate (R02189, EC 2.7.1.63). Catalysed by polyphosphate glucokinase: ppgK (GFO_2545).
Step 2: alpha-D-Glucose 6-phosphate <=> D-Fructose 6-phosphate (R13199, EC 5.3.1.9). Catalysed by glucose-6-phosphate isomerase: pgi (GFO_3166).
Step 3: D-Fructose 6-phosphate => D-Fructose 1,6-bisphosphate. ATP + D-Fructose 6-phosphate <=> ADP + D-Fructose 1,6-bisphosphate (R00756, EC 2.7.1.11). Catalysed by 6-phosphofructokinase 1: pfkA (GFO_1643), pfkA (GFO_2131).
Step 4: D-Fructose 1,6-bisphosphate <=> Glycerone phosphate + D-Glyceraldehyde 3-phosphate (R01068, EC 4.1.2.13). Catalysed by fructose-bisphosphate aldolase, class II: fbaA (GFO_0384).
Step 5: Glycerone phosphate <=> D-Glyceraldehyde 3-phosphate. D-Glyceraldehyde 3-phosphate <=> Glycerone phosphate (R01015, EC 5.3.1.1). Catalysed by triosephosphate isomerase (TIM): tpiA (GFO_0432).
Step 6: D-Glyceraldehyde 3-phosphate <=> 3-Phospho-D-glyceroyl phosphate. D-Glyceraldehyde 3-phosphate + Orthophosphate + NAD+ <=> 3-Phospho-D-glyceroyl phosphate + NADH + H+ (R01061, EC 1.2.1.12). Catalysed by glyceraldehyde 3-phosphate dehydrogenase (phosphorylating): gap (GFO_0622), gapA (GFO_2130), gap (GFO_2704).
Step 7: 3-Phospho-D-glyceroyl phosphate <=> 3-Phospho-D-glycerate. ATP + 3-Phospho-D-glycerate <=> ADP + 3-Phospho-D-glyceroyl phosphate (R01512, EC 2.7.2.3). Catalysed by phosphoglycerate kinase: pgk (GFO_3294).
Step 8: 3-Phospho-D-glycerate <=> 2-Phospho-D-glycerate. 2-Phospho-D-glycerate <=> 3-Phospho-D-glycerate (R01518, EC 5.4.2.12). Catalysed by 2,3-bisphosphoglycerate-independent phosphoglycerate mutase: gpmI (GFO_0414).
Step 9: 2-Phospho-D-glycerate <=> Phosphoenolpyruvate. 2-Phospho-D-glycerate <=> Phosphoenolpyruvate + H2O (R00658, EC 4.2.1.11). Catalysed by enolase 1/2/3: eno (GFO_2809).
Step 10: Phosphoenolpyruvate => Pyruvate. ATP + Pyruvate <=> ADP + Phosphoenolpyruvate (R00200, EC 2.7.1.40). Catalysed by pyruvate kinase: pyk (GFO_3386).

Reaction sequence 2:
Step 1: Oxaloacetate => Phosphoenolpyruvate. ATP + Oxaloacetate <=> ADP + Phosphoenolpyruvate + CO2 (R00341, EC 4.1.1.49). Catalysed by phosphoenolpyruvate carboxykinase (ATP): pckA (GFO_0105).
Step 2: Phosphoenolpyruvate <=> 2-Phospho-D-glycerate. Reaction R00658 (eno), as in step 9 of reaction sequence 1.
Step 3: 2-Phospho-D-glycerate <=> 3-Phospho-D-glycerate. Reaction R01518 (gpmI), as in step 8 of reaction sequence 1.
Step 4: 3-Phospho-D-glycerate <=> 3-Phospho-D-glyceroyl phosphate. Reaction R01512 (pgk), as in step 7 of reaction sequence 1.
Step 5: 3-Phospho-D-glyceroyl phosphate <=> D-Glyceraldehyde 3-phosphate. Reaction R01061 (gap, gapA), as in step 6 of reaction sequence 1.
Step 6: D-Glyceraldehyde 3-phosphate <=> Glycerone phosphate. Reaction R01015 (tpiA), as in step 5 of reaction sequence 1.
Step 7: Glycerone phosphate + D-Glyceraldehyde 3-phosphate <=> D-Fructose 1,6-bisphosphate. Reaction R01068 (fbaA), as in step 4 of reaction sequence 1.
Step 8: D-Fructose 1,6-bisphosphate => D-Fructose 6-phosphate. D-Fructose 1,6-bisphosphate + H2O <=> D-Fructose 6-phosphate + Orthophosphate (R00762, EC 3.1.3.11). Catalysed by fructose-1,6-bisphosphatase I: fbp (GFO_1163), fbp (GFO_3521).

Reaction sequence 3:
Step 1: Pyruvate + Thiamin diphosphate => 2-(alpha-Hydroxyethyl)thiamine diphosphate. Pyruvate + Thiamin diphosphate <=> 2-(alpha-Hydroxyethyl)thiamine diphosphate + CO2 (R00014, EC 1.2.4.1). Catalysed by pyruvate dehydrogenase E1 component subunit alpha: pdhA (GFO_2889); pyruvate dehydrogenase E1 component subunit beta: pdhB (GFO_0294); pyruvate dehydrogenase E1 component: aceE (GFO_1681).
Step 2: 2-(alpha-Hydroxyethyl)thiamine diphosphate + Enzyme N6-(lipoyl)lysine <=> [Dihydrolipoyllysine-residue acetyltransferase] S-acetyldihydrolipoyllysine + Thiamin diphosphate (R03270, EC 1.2.4.1). Catalysed by pyruvate dehydrogenase E1 component subunit alpha: pdhA; pyruvate dehydrogenase E1 component subunit beta: pdhB; pyruvate dehydrogenase E1 component: aceE.
Step 3: [Dihydrolipoyllysine-residue acetyltransferase] S-acetyldihydrolipoyllysine <=> Acetyl-CoA + Enzyme N6-(dihydrolipoyl)lysine. Acetyl-CoA + Enzyme N6-(dihydrolipoyl)lysine <=> CoA + [Dihydrolipoyllysine-residue acetyltransferase] S-acetyldihydrolipoyllysine (R02569, EC 2.3.1.12). Catalysed by pyruvate dehydrogenase E2 component (dihydrolipoyllysine-residue acetyltransferase): aceF (GFO_1680), GFO_2888.
* Alternative to steps 1-3: Pyruvate => Acetyl-CoA. Pyruvate + CoA + NAD+ <=> Acetyl-CoA + CO2 + NADH + H+ (R00209, EC 1.2.1.104). Catalysed by pyruvate dehydrogenase E1 component subunit alpha: pdhA; pyruvate dehydrogenase E1 component subunit beta: pdhB; pyruvate dehydrogenase E1 component: aceE; dihydrolipoyl dehydrogenase: lpd (GFO_1202), lpd (GFO_1679), lpd (GFO_1865), lpd (GFO_2165); pyruvate dehydrogenase E2 component (dihydrolipoyllysine-residue acetyltransferase): aceF, GFO_2888.
Step 4: Enzyme N6-(dihydrolipoyl)lysine <=> Enzyme N6-(lipoyl)lysine. Enzyme N6-(dihydrolipoyl)lysine + NAD+ <=> Enzyme N6-(lipoyl)lysine + NADH + H+ (R07618, EC 1.8.1.4). Catalysed by dihydrolipoyl dehydrogenase: lpd.

Further reactions:
* alpha-D-Glucose <=> beta-D-Glucose (R01602, EC 5.1.3.3). Catalysed by aldose 1-epimerase: mro (GFO_0700), mro (GFO_2150).
* beta-D-Glucose => beta-D-Glucose 6-phosphate. Polyphosphate + beta-D-Glucose <=> Polyphosphate + beta-D-Glucose 6-phosphate (R02187, EC 2.7.1.63). Catalysed by polyphosphate glucokinase: ppgK.
* alpha-D-Glucose 6-phosphate <=> beta-D-Glucose 6-phosphate (R02739, EC 5.3.1.9). Catalysed by glucose-6-phosphate isomerase: pgi.
* alpha-D-Glucose 6-phosphate <=> beta-D-Fructose 6-phosphate (R02740, EC 5.3.1.9). Catalysed by glucose-6-phosphate isomerase: pgi.
* D-Glyceraldehyde 3-phosphate => 3-Phospho-D-glycerate. D-Glyceraldehyde 3-phosphate + NADP+ + H2O <=> 3-Phospho-D-glycerate + NADPH + H+ (R01058, EC 1.2.1.9). Catalysed by glyceraldehyde-3-phosphate dehydrogenase (NADP+): gapN (GFO_0735).
* Acetate => Acetyl-CoA. ATP + Acetate + CoA <=> AMP + Diphosphate + Acetyl-CoA (R00235, EC 6.2.1.1). Catalysed by acetyl-CoA synthetase: acsA (GFO_1907).
* Ethanol <=> Acetaldehyde. Ethanol + NADP+ <=> Acetaldehyde + NADPH + H+ (R00746, EC 1.1.1.2). Catalysed by alcohol dehydrogenase (NADP+): GFO_1874; alcohol dehydrogenase (NADP+): GFO_0760.
* Ethanol <=> Acetaldehyde. Ethanol + NAD+ <=> Acetaldehyde + NADH + H+ (R00754, EC 1.1.1.1). Catalysed by S-(hydroxymethyl)glutathione dehydrogenase / alcohol dehydrogenase: GFO_1717.
* D-Glucose 1-phosphate => alpha-D-Glucose. D-Glucose 1-phosphate + H2O <=> alpha-D-Glucose + Orthophosphate (R00947, EC 3.1.3.10). Catalysed by glucose-1-phosphatase: GFO_0634.
* D-Glucose 1-phosphate <=> alpha-D-Glucose 6-phosphate (R00959, EC 5.4.2.2). Catalysed by phosphoglucomutase: GFO_1060.

Compounds on the reference map, across all species:
Pyruvate; Acetyl-CoA; D-Glucose; Acetate; Oxaloacetate; Thiamin diphosphate; Phosphoenolpyruvate; Acetaldehyde; D-Fructose 6-phosphate; D-Glucose 1-phosphate; Glycerone phosphate; D-Glyceraldehyde 3-phosphate; (S)-Lactate; 3-Phospho-D-glycerate; beta-D-Glucose; 3-Phospho-D-glyceroyl phosphate; alpha-D-Glucose; D-Fructose 1,6-bisphosphate; Ethanol; 2-Phospho-D-glycerate; alpha-D-Glucose 6-phosphate; 2,3-Bisphospho-D-glycerate; beta-D-Glucose 6-phosphate; Salicin; 2-(alpha-Hydroxyethyl)thiamine diphosphate; Arbutin; Arbutin 6-phosphate; Salicin 6-phosphate; Enzyme N6-(lipoyl)lysine; Enzyme N6-(dihydrolipoyl)lysine; [Dihydrolipoyllysine-residue acetyltransferase] S-acetyldihydrolipoyllysine

This pathway is Glycolysis / Gluconeogenesis - Christiangramia forsetii.
KEGG pathway gfo00010
Class: Metabolism > Carbohydrate metabolism

Glycolysis is the process of converting glucose into pyruvate and generating small amounts of ATP (energy) and NADH (reducing power). It is a central pathway that produces important precursor metabolites: six-carbon compounds of glucose-6P and fructose-6P and three-carbon compounds of glycerone-P, glyceraldehyde-3P, glycerate-3P, phosphoenolpyruvate, and pyruvate. Acetyl-CoA, another important precursor metabolite, is produced by oxidative decarboxylation of pyruvate. When the enzyme genes of this pathway are examined in completely sequenced genomes, the reaction steps of three-carbon compounds from glycerone-P to pyruvate form a conserved core module, which is found in almost all organisms and which sometimes contains operon structures in bacterial genomes. Gluconeogenesis is a synthesis pathway of glucose from noncarbohydrate precursors. It is essentially a reversal of glycolysis with minor variations of alternative paths.

Modules complete in this genome:
* Glycolysis, core module involving three-carbon compounds (M00002)
* Gluconeogenesis, oxaloacetate => fructose-6P (M00003)
* Glycolysis (Embden-Meyerhof pathway), glucose => pyruvate (M00001)
* Pyruvate oxidation, pyruvate => acetyl-CoA (M00307)

Related pathways:
* Citrate cycle (TCA cycle); Pentose phosphate pathway; Starch and sucrose metabolism; Pyruvate metabolism; Propanoate metabolism; Carbon fixation by Calvin cycle
